Organism: Lonicera japonica
Source: MapMan bin assignment (PLAZA 5.0)

Genes assigned to this bin (5):
Lj1C26G3, Lj2A1193T38, Lj3C896T8, Lj5A394G29, Lju9216A0T8

MapMan bin: RNA processing > pre-mRNA splicing > spliceosome-associated non-snRNP factor activities > splicing factor (SR30/34)
Identifier: 16.2.6.1
Parent bin: RNA processing > pre-mRNA splicing > spliceosome-associated non-snRNP factor activities
